# Xylene degradation - Tateyamaria omphalii
KEGG pathway tom00622
Organism: Tateyamaria omphalii (Prokaryotes > Bacteria > Alphaproteobacteria > Tateyamaria)
Projected from a reference pathway through KEGG orthologs, so not all of it need apply to this organism.
Class: Metabolism > Xenobiotics biodegradation and metabolism

## Reactions
  4-Methylcatechol => 2-Hydroxy-5-methyl-cis,cis-muconic semialdehyde. 4-Methylcatechol + Oxygen <=> 2-Hydroxy-5-methyl-cis,cis-muconic semialdehyde (R05295, EC 1.13.11.2). Catalysed by catechol 2,3-dioxygenase: BWR18_18690.
  2,3-Dihydroxytoluene => 2-Hydroxy-6-keto-2,4-heptadienoate. 2,3-Dihydroxytoluene + Oxygen <=> 2-Hydroxy-6-keto-2,4-heptadienoate (R04089, EC 1.13.11.2). Catalysed by catechol 2,3-dioxygenase: BWR18_18690.
